Organism: Oxalicibacterium faecigallinarum. Proteins placed by automatic annotation (unreviewed entries).

Sub-pathway: succinate from succinyl-CoA (ligase route)
Step 1 of 1: succinate--CoA ligase (ADP-forming) (EC 6.2.1.5); succinate--CoA ligase (GDP-forming) (EC 6.2.1.4). Genes: sucD (GCM10008066_28550, A0A8J3F2H5), sucC (GCM10008066_28540, A0A8J3F4G3)
  succinate + ATP + CoA = succinyl-CoA + ADP + phosphate [RHEA:17661]
  GTP + succinate + CoA = succinyl-CoA + GDP + phosphate [RHEA:22120]

Sub-pathway: fumarate from succinate (eukaryal route)
Step 1 of 1: succinate dehydrogenase (EC 1.3.5.1). Genes: sdhA (GCM10008066_08660, A0A8J3F1W3)
  a quinone + succinate = fumarate + a quinol [RHEA:40523]

Sub-pathway: (S)-malate from fumarate
Step 1 of 1: fumarate hydratase (EC 4.2.1.2). Genes: fumC (GCM10008066_25710, A0A8J3F798)
  (S)-malate = fumarate + H2O [RHEA:12460]

Sub-pathway: oxaloacetate from (S)-malate (quinone route)
Step 1 of 1: malate dehydrogenase (quinone) (EC 1.1.5.4). Genes: mqo (GCM10008066_18720, A0A8J3AQ70), mqo1 (GCM10008066_18730, A0A8J3AQV0)
  (S)-malate + a quinone = a quinol + oxaloacetate [RHEA:46012]

Sub-pathway: isocitrate from oxaloacetate
Step 1 of 2: citrate synthase (unknown stereospecificity) (EC 2.3.3.16); citrate (Si)-synthase (EC 2.3.3.1). Genes: gltA (GCM10008066_08630, A0A8J3AMQ1)
  oxaloacetate + acetyl-CoA + H2O = citrate + CoA + H(+) [RHEA:16845]
Step 2 of 2: aconitate hydratase (EC 4.2.1.3); 2-methylisocitrate dehydratase (EC 4.2.1.99). Genes: acnA (GCM10008066_08730, A0A8J3AW92)
  citrate = D-threo-isocitrate [RHEA:10336]
  (2S,3R)-3-hydroxybutane-1,2,3-tricarboxylate = 2-methyl-cis-aconitate + H2O [RHEA:17941]

Not placed at a step:
Other members. Genes: sdhD (GCM10008066_08670, A0A8J3F510)

Pathway: tricarboxylic acid cycle (carbohydrate metabolism) in Oxalicibacterium faecigallinarum.
